EMBL GEMs bacterium JKG1: Glyoxylate and dicarboxylate metabolism
Organism: bacterium JKG1
4 reactions and 8 genes.
The model file names no subsystems; reactions are grouped by the subsystem or pathway that their identifiers have in BiGG, VMH, KEGG or MetaCyc, so a group may be only a fragment of its pathway.

- Glycolate + O2 => Glyoxylate + Hydrogen peroxide in the cytosol. Glycolate oxidase (EC 1.1.3.15), encoded by WP_029215266.1 or WP_029215475.1 or (WP_026370327.1 and WP_026370328.1 and WP_026370329.1).
- Glyoxylate + H2O + NAD+ => 2 H+ + NADH + Oxalate in the cytosol. Glyoxylate oxidase, encoded by WP_029215445.1.
- Glyoxylate + H2O + O2 => H+ + Hydrogen peroxide + Oxalate in the cytosol. Glyoxylate dehydrogenase (EC 1.2.3.5), encoded by WP_029214761.1.
- Glyoxylate + L-Serine <=> Glycine + Hydroxypyruvate in the cytosol. Serine-glyoxilate aminotransferase (EC 2.6.1.45), encoded by WP_025746022.1.

Genes: WP_029215445.1, WP_029214761.1, WP_029215266.1, WP_029215475.1, WP_026370327.1, WP_026370328.1, WP_026370329.1, WP_025746022.1